Mycolic acid biosynthesis - Rhizobium sullae
KEGG pathway rsul00074
Organism: Rhizobium sullae (Prokaryotes > Bacteria > Alphaproteobacteria > Rhizobium)
Genes are placed on KEGG's reference pathway by orthology. The organism may not use every step.
Class: Metabolism > Lipid metabolism

[Reactions]
* Acetyl-CoA => Malonyl-CoA. ATP + Acetyl-CoA + HCO3- <=> ADP + Orthophosphate + Malonyl-CoA (R00742, EC 6.4.1.2). Catalysed by acetyl-CoA/propionyl-CoA/long-chain acyl-CoA carboxylase, biotin carboxylase, biotin carboxyl carrier protein: N2599_25625.
* Malonyl-CoA + Acyl-carrier protein => Malonyl-[acyl-carrier protein]. Malonyl-CoA + Acyl-carrier protein <=> CoA + Malonyl-[acyl-carrier protein] (R01626, EC 2.3.1.39). Catalysed by [acyl-carrier-protein] S-malonyltransferase: fabD (N2599_04495).
* Very-long-chain acyl-CoA => Very-long-chain alpha-carboxyacyl-CoA. ATP + Very-long-chain acyl-CoA + HCO3- <=> ADP + Orthophosphate + Very-long-chain alpha-carboxyacyl-CoA (R13256, EC 6.4.1.-). Catalysed by acetyl-CoA/propionyl-CoA/long-chain acyl-CoA carboxylase, biotin carboxylase, biotin carboxyl carrier protein: N2599_25625.
* Apo-[acyl-carrier protein] => Acyl-carrier protein. CoA + Apo-[acyl-carrier protein] <=> Adenosine 3',5'-bisphosphate + Acyl-carrier protein (R01625, EC 2.7.8.7). Catalysed by holo-[acyl-carrier protein] synthase: acpS (N2599_04220).

[Other genes on the map]
* N2599_04505: acyl carrier protein [K02078]
